Organism: Homo sapiens

Predicted complexes listed under this subunit:
- [this subunit], UBP1 [hu.MAP]
- [this subunit], ADD3 [hu.MAP2]
- ADD2, [this subunit] [hu.MAP3]
- MME, ADD2, [this subunit] [hu.MAP3]
- ADD1, ADD2, [this subunit] [hu.MAP2]
- PABIR2, [this subunit], UBP1 [hu.MAP2]
- TFCP2, [this subunit], TFCP2L1 [hu.MAP3]
- ADD1, ADD2, [this subunit], ADD3 [hu.MAP3]
- ADD1, [this subunit], ADD3 [hu.MAP, hu.MAP3]
- TFCP2, [this subunit], TFCP2L1, UBP1 [hu.MAP3]
- GBP2, ADD1, ADD2, [this subunit], ADD3 [hu.MAP3]
- ADD1, ADD2, FAM78A, DPPA4, [this subunit] [hu.MAP3]
- TFCP2, TPRG1L, [this subunit], TFCP2L1, UBP1 [hu.MAP3]
- ADD1, ADD2, DPPA4, [this subunit], ADD3, SNX9 [hu.MAP2]
- ADD1, ADD2, DPPA4, PABIR2, [this subunit], ADD3 [hu.MAP2]
- TFCP2, PABIR2, [this subunit], PRMT6, TFCP2L1, UBP1 [hu.MAP2]

Subunit: ANKRD29